A KEGG organism pathway
Organism: Burkholderia oklahomensis EO147 (Prokaryotes > Bacteria > Betaproteobacteria > Burkholderia)
Derived from the reference map by orthology, which does not show that the pathway is active here.

Reaction sequence 1
Step 1: D-Glucose 1-phosphate => dTDP-glucose. dTTP + D-Glucose 1-phosphate <=> Diphosphate + dTDP-glucose (R02328, EC 2.7.7.24). Catalysed by glucose-1-phosphate thymidylyltransferase: rfbA (DM82_2347).
Step 2: dTDP-glucose => dTDP-4-oxo-6-deoxy-D-glucose. dTDP-glucose <=> dTDP-4-oxo-6-deoxy-D-glucose + H2O (R06513, EC 4.2.1.46). Catalysed by dTDP-glucose 4,6-dehydratase: rfbB (DM82_2348).
Step 3: dTDP-4-oxo-6-deoxy-D-glucose <=> dTDP-4-dehydro-beta-L-rhamnose (R06514, EC 5.1.3.13). Catalysed by dTDP-4-dehydrorhamnose 3,5-epimerase: rfbC (DM82_2346).
Step 4: dTDP-4-dehydro-beta-L-rhamnose => dTDP-L-rhamnose. dTDP-L-rhamnose + NADP+ <=> dTDP-4-dehydro-beta-L-rhamnose + NADPH + H+ (R02777, EC 1.1.1.133). Catalysed by dTDP-4-dehydrorhamnose reductase: rfbD (DM82_2345).

Further reactions
- D-Glucose 1-phosphate <=> D-Glucose 6-phosphate (R08639, EC 5.4.2.2). Catalysed by phosphomannomutase / phosphoglucomutase: DM82_2328.
- D-Glucose 6-phosphate <=> 1D-myo-Inositol 3-phosphate (R07324, EC 5.5.1.4). Catalysed by myo-inositol-1-phosphate synthase: ino1 (DM82_6366).
- 1D-myo-Inositol 3-phosphate => myo-Inositol. 1D-myo-Inositol 3-phosphate + H2O <=> myo-Inositol + Orthophosphate (R01187, EC 3.1.3.25). Catalysed by myo-inositol-1(or 4)-monophosphatase: DM82_1852.
- myo-Inositol => 2,4,6/3,5-Pentahydroxycyclohexanone. myo-Inositol + NAD+ <=> 2,4,6/3,5-Pentahydroxycyclohexanone + NADH + H+ (R01183, EC 1.1.1.18). Catalysed by myo-inositol 2-dehydrogenase / D-chiro-inositol 1-dehydrogenase: DM82_953, DM82_954.
- D-Glucose => D-Glucose 6-phosphate. ATP + D-Glucose <=> ADP + D-Glucose 6-phosphate (R00299, EC 2.7.1.2). Catalysed by glucokinase: glk (DM82_2243).

Name of this pathway: Streptomycin biosynthesis - Burkholderia oklahomensis EO147
KEGG pathway bok00521
Class: Metabolism > Biosynthesis of other secondary metabolites

Modules complete in this genome
- dTDP-L-Rha biosynthesis, Glc-1P => dTDP-L-Rha (M00793)
